Path2Models BMID000000142142: Nicotinate and nicotinamide metabolism
Organism: Polaribacter sp. MED152
11 reactions and 6 genes.
The model assigns no subsystems; reactions are grouped by the KEGG pathway of their KEGG reaction, so a group may be only a fragment of its pathway. Arrows are two-way because the pipeline did not curate directions.

- 2 H(+) + 5-phosphoribosyl diphosphate + quinolinate(2-) ⇌ diphosphate(3-) + CO(2) + nicotinate beta-D-ribonucleotide in the intracellular. Nicotinate-nucleotide:pyrophosphate phosphoribosyltransferase (carboxylating) (EC 2.4.2.19), encoded by MED152_00710. KEGG R03348.
- nicotinate beta-D-ribonucleotide + H2O ⇌ beta-D-ribosylnicotinate + phosphate in the intracellular. Nicotinate D-ribonucleotide phosphohydrolase (EC 3.1.3.5), encoded by MED152_06290. KEGG R03346.
- H(+) + nicotinate + alpha-D-ribose 1-phosphate(2-) ⇌ beta-D-ribosylnicotinate + phosphate in the intracellular. Nicotinate D-ribonucleoside:orthophosphate ribosyltransferase (EC 2.4.2.1), encoded by MED152_06880. KEGG R02295.
- H(+) + nicotinate beta-D-ribonucleotide + ATP ⇌ diphosphate(3-) + deamido-NAD(2-) in the intracellular. ATP:nicotinamide-nucleotide adenylyltransferase (EC 2.7.7.1, 2.7.7.18), encoded by MED152_09300. KEGG R03005.
- H(+) + diphosphate(3-) + AMP + NAD(+) ⇌ NH4(+) + ATP + deamido-NAD(2-) in the intracellular. deamido-NAD+:ammonia ligase (AMP-forming) (EC 6.3.1.5, 6.3.5.1), encoded by MED152_11084. KEGG R00189.
- H2O + ATP + deamido-NAD(2-) + L-glutamine zwitterion ⇌ H(+) + diphosphate(3-) + AMP + NAD(+) + L-glutamate in the intracellular. Deamido-NAD+:L-glutamine amido-ligase (AMP-forming) (EC 6.3.1.5, 6.3.5.1), encoded by MED152_11084. KEGG R00257.
- H(+) + ATP + beta-nicotinamide D-ribonucleotide ⇌ diphosphate(3-) + NAD(+) in the intracellular. ATP:nicotinamide-nucleotide adenylyltransferase (EC 2.7.7.1, 2.7.7.18), encoded by MED152_09300. KEGG R00137.
- H(+) + NADP(+) + ADP ⇌ ATP + NAD(+) in the intracellular. ATP:NAD+ 2'-phosphotransferase (EC 2.7.1.23), encoded by MED152_07195. KEGG R00104.
- NADPH + NAD(+) ⇌ NADH(2-) + NADP(+) in the intracellular. NADPH:NAD+ oxidoreductase (EC 1.6.1.1, 1.6.1.2), encoded by MED152_07195. KEGG R00112.
- H2O + beta-nicotinamide D-ribonucleotide ⇌ beta-nicotinamide D-riboside + phosphate in the intracellular. Nicotinamide ribonucleotide phosphohydrolase (EC 3.1.3.5), encoded by MED152_06290. KEGG R02323.
- H(+) + nicotinamide + alpha-D-ribose 1-phosphate(2-) ⇌ beta-nicotinamide D-riboside + phosphate in the intracellular. N-Ribosylnicotinamide:orthophosphate ribosyltransferase (EC 2.4.2.1), encoded by MED152_06880. KEGG R02294.

Genes: MED152_00710, MED152_06290, MED152_06880, MED152_09300, MED152_11084, MED152_07195